PlantSEED subsystem: Pentose phosphate pathway

Organism: Brachypodium distachyon. PlantSEED functional roles with their genes and reactions; genes were assigned by protein similarity to curated Arabidopsis enzymes.

Transketolase (EC 2.2.1.1)
  genes: Bradi5g07190.1, Bradi1g51670.1
  Glyceraldehyde3-phosphate + beta-D-Fructose 6-phosphate <=> D-Xylulose5-phosphate + D-Erythrose4-phosphate
  Glyceraldehyde3-phosphate + Sedoheptulose7-phosphate <=> ribose-5-phosphate + D-Xylulose5-phosphate
Ribose-phosphate pyrophosphokinase (EC 2.7.6.1)
  genes: Bradi2g48590.1, Bradi3g53290.1, Bradi1g35940.1
  ATP + ribose-5-phosphate <=> AMP + H+ + PRPP
Gluconokinase (EC 2.7.1.12)
  genes: Bradi1g50490.1
  ATP + GLCN <=> ADP + H+ + 6-Phospho-D-gluconate
6-phosphogluconate dehydrogenase, decarboxylating (EC 1.1.1.44)
  genes: Bradi1g50220.1, Bradi1g54350.2
  NADP + 6-Phospho-D-gluconate <=> NADPH + CO2 + D-Ribulose5-phosphate
  NAD + 6-Phospho-D-gluconate <=> NADH + CO2 + D-Ribulose5-phosphate
Ribulose-phosphate 3-epimerase (EC 5.1.3.1)
  genes: Bradi4g34610.1, Bradi1g73770.1
  D-Ribulose5-phosphate <=> D-Xylulose5-phosphate
Transaldolase (EC 2.2.1.2)
  genes: Bradi3g16927.1, Bradi2g59370.1
  Glyceraldehyde3-phosphate + Sedoheptulose7-phosphate <=> D-Erythrose4-phosphate + beta-D-Fructose 6-phosphate
Glucose-6-phosphate 1-dehydrogenase (EC 1.1.1.49)
  genes: Bradi5g04020.1, Bradi1g60050.1, Bradi5g13860.4, Bradi3g47910.1, Bradi1g64070.1
  NADP + beta-D-Glucose 6-phosphate <=> NADPH + H+ + 6-phospho-D-glucono-1-5-lactone
6-phosphogluconolactonase (EC 3.1.1.31), eukaryotic type
  genes: Bradi4g35867.1, Bradi3g42160.1, Bradi1g22050.1
  H2O + 6-phospho-D-glucono-1-5-lactone => H+ + 6-Phospho-D-gluconate
Ribose 5-phosphate isomerase A (EC 5.3.1.6)
  genes: Bradi5g05070.1, Bradi1g55740.1
  ribose-5-phosphate <=> D-Ribulose5-phosphate
Ribokinase (EC 2.7.1.12)
  genes: Bradi2g45890.1
  ATP + beta-D-Ribofuranose <=> ADP + H+ + ribose-5-phosphate

Class: Central Carbon

MetaCyc pathways covered: pentose phosphate pathway (non-oxidative branch); pentose phosphate pathway (oxidative branch) I